One subsystem of 2663847.3 (emmamglass/ProbioticsAndWomensHealth), a genome-scale metabolic model of Arsenicicoccus cauae: 3 reactions and 4 genes.
The model file names no subsystems; reactions are grouped by the subsystem or pathway that their identifiers have in BiGG, VMH, KEGG or MetaCyc, so a group may be only a fragment of its pathway.
Identifiers like ars:ADJ73_08395 are KEGG genes, often of other species, which seem to stand in for this genome's matching genes.

1. ALAR, EC 5.1.1.1
   L-Alanine <-> D-Alanine  (cytosol)
   Genes: ars:ADJ73_08395 or rrs:RoseRS_2559

2. D-Alanine:poly(ribitol phosphate) ligase (AMP-forming), EC 6.1.1.13
   (Ribitol phosphate)n + ATP + D-Alanine <-> O-D-Alanyl-poly(ribitol phosphate) + PPi + AMP + H+  (cytosol)
   Genes: meti:DK427_02640 or mor:MOC_0192

3. D-AlanineD-Alanine ligase (ADP-forming), EC 6.3.2.4
   ATP + 2 D-Alanine -> Ala-Ala + ADP + Phosphate + H+  (cytosol)

Genes: ars:ADJ73_08395, rrs:RoseRS_2559, meti:DK427_02640, mor:MOC_0192

Subsystem: D-Alanine metabolism